Complex: Predicted complex EFR3B-GJB7-GPRIN1-PAG1 and others
Organism: Homo sapiens
Complex Portal accession: CPX-20877

Components:
1. GJB7 (Gap junction beta-7 protein, UniProt Q6PEY0)
2. GPRIN1 (G protein-regulated inducer of neurite outgrowth 1, UniProt Q7Z2K8)
3. UBTD1 (Ubiquitin domain-containing protein 1, UniProt Q9HAC8)
4. PAG1 (Phosphoprotein associated with glycosphingolipid-enriched microdomains 1, UniProt Q9NWQ8)
5. PROCR (Endothelial protein C receptor, UniProt Q9UNN8)
6. EFR3B (Protein EFR3 homolog B, UniProt Q9Y2G0)

hu.MAP: huMAP3_07075.1
Evidence: machine learning method evidence used in automatic assertion (ECO:0008004)